# Zpz_sc00161.1.g00340.1.sm.mkhc targets (part 2 of 2)

Organism: Zoysia pacifica
Source: PlantRegMap

Genes with the motif in their promoter, continued:
Zpz_sc00986.1.g00140.1.sm.mk, Zpz_sc01975.1.g00010.1.am.mk, Zpz_sc01759.1.g00060.1.am.mkhc, Zpz_sc01837.1.g00010.1.am.mk, Zpz_sc02089.1.g00040.1.am.mk, Zpz_sc06915.1.g00010.1.am.mk, Zpz_sc00651.1.g00150.1.am.mk, Zpz_sc01403.1.g00100.1.am.mk, Zpz_sc00466.1.g00250.1.am.mk, Zpz_sc00277.1.g00440.1.am.mk, Zpz_sc00531.1.g00050.1.sm.mk, Zpz_sc03136.1.g00130.1.am.mk, Zpz_sc00125.1.g00330.1.am.mk, Zpz_sc00200.1.g00320.1.sm.mkhc, Zpz_sc01056.1.g00180.1.sm.mkhc, Zpz_sc00001.1.g03180.1.am.mk, Zpz_sc00680.1.g00070.1.sm.mk, Zpz_sc01257.1.g00040.1.sm.mk, Zpz_sc00342.1.g00060.1.am.mk, Zpz_sc02649.1.g00040.1.am.mk, Zpz_sc01615.1.g00070.1.am.mk, Zpz_sc00046.1.g00580.1.sm.mkhc, Zpz_sc00459.1.g00190.1.sm.mkhc, Zpz_sc06418.1.g00010.1.am.mk, Zpz_sc00176.1.g00100.1.sm.mk,
Zpz_sc00588.1.g00250.1.am.mk, Zpz_sc00764.1.g00040.1.sm.mkhc, Zpz_sc01571.1.g00020.1.sm.mkhc, Zpz_sc00441.1.g00170.1.sm.mk, Zpz_sc04283.1.g00020.1.am.mk, Zpz_sc04492.1.g00030.1.am.mk, Zpz_sc02090.1.g00030.1.sm.mkhc, Zpz_sc03813.1.g00030.1.am.mk, Zpz_sc04418.1.g00020.1.sm.mkhc, Zpz_sc01884.1.g00130.1.sm.mk, Zpz_sc00948.1.g00050.1.sm.mkhc, Zpz_sc02106.1.g00050.1.am.mk, Zpz_sc00086.1.g00260.1.am.mk, Zpz_sc00835.1.g00170.1.sm.mkhc, Zpz_sc01421.1.g00170.1.am.mk, Zpz_sc01031.1.g00080.1.am.mk, Zpz_sc00448.1.g00280.1.am.mk, Zpz_sc04836.1.g00010.1.am.mk, Zpz_sc00031.1.g00070.1.sm.mk, Zpz_sc01619.1.g00100.1.am.mk, Zpz_sc00491.1.g00240.1.am.mk, Zpz_sc01069.1.g00030.1.am.mk, Zpz_sc00168.1.g00390.1.sm.mkhc, Zpz_sc03293.1.g00010.1.am.mk, Zpz_sc00098.1.g00190.1.am.mk,
Zpz_sc04109.1.g00020.1.am.mk, Zpz_sc02391.1.g00090.1.am.mk, Zpz_sc00141.1.g00390.1.am.mk, Zpz_sc03118.1.g00040.1.sm.mkhc, Zpz_sc02131.1.g00040.1.am.mk, Zpz_sc00438.1.g00300.1.am.mk, Zpz_sc00588.1.g00040.1.sm.mkhc, Zpz_sc05490.1.g00010.1.am.mk, Zpz_sc02306.1.g00090.1.sm.mk, Zpz_sc00119.1.g00560.1.am.mk, Zpz_sc00686.1.g00170.1.am.mk, Zpz_sc02915.1.g00030.1.sm.mk, Zpz_sc05251.1.g00010.1.am.mk, Zpz_sc02950.1.g00010.1.am.mk, Zpz_sc01170.1.g00010.1.am.mk, Zpz_sc00363.1.g00320.1.am.mk, Zpz_sc00035.1.g00370.1.sm.mkhc, Zpz_sc00394.1.g00070.1.sm.mkhc, Zpz_sc00028.1.g00210.1.am.mk, Zpz_sc02688.1.g00030.1.sm.mk, Zpz_sc00730.1.g00270.1.am.mk, Zpz_sc00539.1.g00260.1.sm.mk, Zpz_sc00664.1.g00020.1.am.mk, Zpz_sc00183.1.g00220.1.sm.mkhc, Zpz_sc00102.1.g00080.1.am.mk,
Zpz_sc02442.1.g00130.1.am.mk, Zpz_sc01879.1.g00060.1.am.mk, Zpz_sc02507.1.g00050.1.am.mk, Zpz_sc01194.1.g00190.1.am.mk, Zpz_sc02421.1.g00010.1.am.mk, Zpz_sc00097.1.g00540.1.sm.mkhc, Zpz_sc01072.1.g00160.1.am.mk, Zpz_sc00272.1.g00010.1.am.mk, Zpz_sc00302.1.g00170.1.am.mk, Zpz_sc02619.1.g00080.1.am.mk, Zpz_sc00903.1.g00050.1.am.mk, Zpz_sc00221.1.g00010.1.am.mk, Zpz_sc00621.1.g00150.1.am.mk, Zpz_sc01793.1.g00160.1.sm.mk, Zpz_sc02358.1.g00030.1.sm.mk, Zpz_sc00017.1.g00950.1.am.mk, Zpz_sc00258.1.g00070.1.am.mk, Zpz_sc04196.1.g00010.1.am.mk, Zpz_sc01044.1.g00100.1.am.mk, Zpz_sc00907.1.g00100.1.sm.mk, Zpz_sc06109.1.g00010.1.am.mk, Zpz_sc01123.1.g00060.1.am.mk, Zpz_sc00031.1.g00320.1.sm.mk, Zpz_sc00805.1.g00010.1.sm.mk, Zpz_sc00080.1.g00200.1.sm.mk,
Zpz_sc00031.1.g00890.1.am.mk, Zpz_sc01187.1.g00020.1.sm.mk, Zpz_sc01681.1.g00120.1.sm.mkhc, Zpz_sc01064.1.g00080.1.am.mkhc, Zpz_sc03037.1.g00030.1.sm.mk, Zpz_sc02232.1.g00050.1.am.mk, Zpz_sc01523.1.g00010.1.am.mk, Zpz_sc00121.1.g00430.1.sm.mkhc, Zpz_sc00665.1.g00320.1.am.mk, Zpz_sc00210.1.g00020.1.am.mk, Zpz_sc00776.1.g00070.1.am.mk, Zpz_sc01631.1.g00040.1.am.mk, Zpz_sc00379.1.g00330.1.am.mk, Zpz_sc05872.1.g00010.1.am.mk, Zpz_sc00693.1.g00020.1.am.mkhc, Zpz_sc00363.1.g00400.1.am.mkhc, Zpz_sc00703.1.g00070.1.sm.mkhc, Zpz_sc05214.1.g00050.1.am.mk, Zpz_sc00667.1.g00090.1.sm.mk, Zpz_sc01253.1.g00200.1.sm.mk, Zpz_sc00029.1.g00370.1.sm.mkhc, Zpz_sc00102.1.g00100.1.am.mk, Zpz_sc03533.1.g00050.1.sm.mkhc, Zpz_sc00101.1.g00170.1.sm.mk, Zpz_sc03337.1.g00060.1.sm.mkhc,
Zpz_sc00063.1.g00330.1.am.mk, Zpz_sc02725.1.g00070.1.sm.mkhc, Zpz_sc00462.1.g00010.1.am.mk, Zpz_sc00193.1.g00040.1.am.mk, Zpz_sc01210.1.g00090.1.sm.mk, Zpz_sc00088.1.g00410.1.am.mk, Zpz_sc00007.1.g00700.1.am.mk, Zpz_sc04092.1.g00010.1.am.mk, Zpz_sc00717.1.g00170.1.am.mk, Zpz_sc03521.1.g00020.1.sm.mkhc, Zpz_sc05089.1.g00010.1.sm.mkhc, Zpz_sc03481.1.g00040.1.sm.mk, Zpz_sc00345.1.g00200.1.am.mkhc, Zpz_sc00441.1.g00110.1.am.mk, Zpz_sc00189.1.g00050.1.am.mk, Zpz_sc01454.1.g00210.1.am.mk, Zpz_sc00771.1.g00100.1.am.mk, Zpz_sc01879.1.g00110.1.am.mk, Zpz_sc00045.1.g00710.1.sm.mkhc, Zpz_sc00291.1.g00270.1.am.mk, Zpz_sc01238.1.g00090.1.am.mkhc, Zpz_sc00017.1.g00970.1.sm.mk, Zpz_sc00392.1.g00120.1.am.mk, Zpz_sc00218.1.g00240.1.am.mk, Zpz_sc00091.1.g00270.1.sm.mkhc,
Zpz_sc00121.1.g00420.1.sm.mk, Zpz_sc00532.1.g00420.1.am.mk, Zpz_sc00838.1.g00030.1.sm.mk, Zpz_sc00058.1.g00650.1.sm.mk, Zpz_sc02650.1.g00030.1.sm.mkhc, Zpz_sc04852.1.g00020.1.am.mkhc, Zpz_sc00277.1.g00100.1.sm.mkhc, Zpz_sc00946.1.g00180.1.sm.mkhc, Zpz_sc00859.1.g00130.1.sm.mk, Zpz_sc00797.1.g00150.1.sm.mk, Zpz_sc01581.1.g00090.1.sm.mk, Zpz_sc00091.1.g00760.1.am.mk, Zpz_sc00596.1.g00320.1.am.mk, Zpz_sc00134.1.g00560.1.am.mk, Zpz_sc01396.1.g00050.1.am.mk, Zpz_sc01451.1.g00050.1.am.mkhc, Zpz_sc00341.1.g00330.1.am.mk, Zpz_sc01914.1.g00030.1.sm.mkhc, Zpz_sc00197.1.g00410.1.sm.mk, Zpz_sc01489.1.g00130.1.sm.mk, Zpz_sc00073.1.g00080.1.am.mk, Zpz_sc00139.1.g00080.1.am.mk, Zpz_sc00811.1.g00120.1.sm.mk, Zpz_sc00036.1.g00180.1.sm.mk, Zpz_sc04903.1.g00010.1.sm.mk,
Zpz_sc00357.1.g00040.1.am.mk, Zpz_sc01077.1.g00010.1.sm.mkhc, Zpz_sc00900.1.g00070.1.am.mk, Zpz_sc00167.1.g00210.1.am.mk, Zpz_sc02028.1.g00020.1.am.mk, Zpz_sc02340.1.g00080.1.am.mkhc, Zpz_sc04358.1.g00010.1.am.mk, Zpz_sc00483.1.g00250.1.am.mk, Zpz_sc00761.1.g00130.1.sm.mkhc, Zpz_sc00998.1.g00110.1.am.mk, Zpz_sc02060.1.g00070.1.am.mk, Zpz_sc09045.1.g00010.1.am.mk, Zpz_sc01753.1.g00050.1.sm.mkhc, Zpz_sc02830.1.g00060.1.am.mk, Zpz_sc00767.1.g00130.1.am.mk, Zpz_sc00162.1.g00170.1.am.mk, Zpz_sc00209.1.g00480.1.am.mk, Zpz_sc00730.1.g00280.1.am.mkhc, Zpz_sc00169.1.g00440.1.am.mk, Zpz_sc00130.1.g00230.1.am.mk, Zpz_sc03908.1.g00010.1.sm.mkhc, Zpz_sc00708.1.g00190.1.am.mkhc, Zpz_sc02028.1.g00080.1.am.mkhc, Zpz_sc02822.1.g00030.1.sm.mk, Zpz_sc01569.1.g00040.1.am.mk,
Zpz_sc00263.1.g00200.1.am.mkhc, Zpz_sc00837.1.g00010.1.am.mk, Zpz_sc00034.1.g00380.1.am.mk, Zpz_sc02970.1.g00010.1.am.mk, Zpz_sc01505.1.g00060.1.sm.mkhc, Zpz_sc00058.1.g00870.1.sm.mkhc, Zpz_sc00622.1.g00110.1.am.mk, Zpz_sc00045.1.g00740.1.am.mk, Zpz_sc00148.1.g00680.1.sm.mk, Zpz_sc01382.1.g00040.1.am.mk, Zpz_sc00041.1.g00310.1.am.mk, Zpz_sc00140.1.g00480.1.am.mk, Zpz_sc00013.1.g00940.1.am.mk, Zpz_sc06486.1.g00030.1.am.mk, Zpz_sc01115.1.g00040.1.sm.mk, Zpz_sc01705.1.g00030.1.sm.mk, Zpz_sc00502.1.g00070.1.am.mk, Zpz_sc00578.1.g00220.1.am.mk, Zpz_sc00244.1.g00010.1.am.mk, Zpz_sc00168.1.g00050.1.sm.mkhc, Zpz_sc01069.1.g00020.1.am.mk, Zpz_sc02968.1.g00050.1.sm.mkhc, Zpz_sc00241.1.g00180.1.sm.mk, Zpz_sc01313.1.g00090.1.am.mk, Zpz_sc02333.1.g00110.1.am.mkhc,
Zpz_sc02239.1.g00090.1.am.mk, Zpz_sc00512.1.g00160.1.am.mk, Zpz_sc00235.1.g00360.1.sm.mk, Zpz_sc00289.1.g00250.1.am.mk, Zpz_sc03028.1.g00030.1.am.mk, Zpz_sc01739.1.g00020.1.sm.mkhc, Zpz_sc04413.1.g00030.1.am.mk, Zpz_sc01331.1.g00050.1.sm.mkhc, Zpz_sc00491.1.g00160.1.am.mk, Zpz_sc00938.1.g00040.1.am.mk, Zpz_sc03546.1.g00060.1.am.mk, Zpz_sc00353.1.g00120.1.am.mk, Zpz_sc00317.1.g00040.1.am.mk, Zpz_sc10090.1.g00010.1.am.mk, Zpz_sc00181.1.g00570.1.am.mk, Zpz_sc01344.1.g00030.1.am.mkhc, Zpz_sc06750.1.g00020.1.sm.mkhc, Zpz_sc00622.1.g00260.1.am.mk, Zpz_sc04403.1.g00040.1.am.mk, Zpz_sc00944.1.g00070.1.sm.mk, Zpz_sc00091.1.g00710.1.sm.mkhc, Zpz_sc01811.1.g00150.1.am.mk, Zpz_sc01045.1.g00060.1.am.mk, Zpz_sc01330.1.g00130.1.sm.mk, Zpz_sc00227.1.g00140.1.am.mk,
Zpz_sc02337.1.g00060.1.am.mk, Zpz_sc01346.1.g00030.1.sm.mkhc, Zpz_sc01220.1.g00120.1.am.mk, Zpz_sc00209.1.g00020.1.am.mk, Zpz_sc01324.1.g00090.1.am.mk, Zpz_sc00629.1.g00270.1.am.mk, Zpz_sc01509.1.g00020.1.es.mkhc, Zpz_sc02173.1.g00160.1.am.mk, Zpz_sc00948.1.g00030.1.sm.mkhc, Zpz_sc04733.1.g00010.1.am.mk, Zpz_sc00550.1.g00050.1.sm.mkhc, Zpz_sc05026.1.g00020.1.sm.mkhc, Zpz_sc01365.1.g00110.1.am.mk, Zpz_sc00030.1.g00370.1.sm.mk, Zpz_sc00315.1.g00200.1.am.mkhc, Zpz_sc00629.1.g00070.1.am.mk, Zpz_sc03840.1.g00010.1.am.mk, Zpz_sc01026.1.g00200.1.sm.mk, Zpz_sc00154.1.g00240.1.am.mk, Zpz_sc04480.1.g00020.1.am.mk, Zpz_sc02088.1.g00090.1.es.mkhc, Zpz_sc00937.1.g00140.1.am.mk, Zpz_sc00109.1.g00570.1.sm.mkhc, Zpz_sc00121.1.g00160.1.sm.mk, Zpz_sc00699.1.g00120.1.sm.mkhc,
Zpz_sc04051.1.g00050.1.am.mk, Zpz_sc00496.1.g00110.1.am.mk, Zpz_sc00534.1.g00130.1.am.mk, Zpz_sc01499.1.g00110.1.am.mk, Zpz_sc01203.1.g00040.1.am.mk, Zpz_sc01606.1.g00160.1.am.mk, Zpz_sc00943.1.g00080.1.am.mk, Zpz_sc00034.1.g00810.1.am.mk, Zpz_sc00733.1.g00130.1.am.mkhc, Zpz_sc02572.1.g00030.1.am.mk, Zpz_sc02010.1.g00090.1.am.mk, Zpz_sc01273.1.g00100.1.am.mk, Zpz_sc01309.1.g00030.1.sm.mk, Zpz_sc02824.1.g00050.1.am.mk, Zpz_sc08914.1.g00010.1.am.mk, Zpz_sc00200.1.g00100.1.sm.mk, Zpz_sc00821.1.g00070.1.sm.mk, Zpz_sc02764.1.g00010.1.am.mk, Zpz_sc03536.1.g00040.1.sm.mk, Zpz_sc00201.1.g00080.1.am.mk, Zpz_sc01094.1.g00110.1.sm.mk, Zpz_sc00915.1.g00180.1.sm.mkhc, Zpz_sc01350.1.g00210.1.sm.mkhc, Zpz_sc01031.1.g00010.1.sm.mkhc, Zpz_sc00374.1.g00060.1.sm.mkhc,
Zpz_sc00589.1.g00100.1.am.mkhc, Zpz_sc02144.1.g00070.1.sm.mk, Zpz_sc00322.1.g00460.1.am.mkhc, Zpz_sc04026.1.g00060.1.am.mk, Zpz_sc00048.1.g00070.1.sm.mkhc, Zpz_sc00217.1.g00280.1.am.mk, Zpz_sc02114.1.g00070.1.am.mk, Zpz_sc04975.1.g00030.1.am.mk, Zpz_sc04109.1.g00030.1.am.mk, Zpz_sc01264.1.g00110.1.am.mk, Zpz_sc02282.1.g00030.1.sm.mk, Zpz_sc00404.1.g00190.1.am.mk, Zpz_sc00924.1.g00040.1.am.mk, Zpz_sc00194.1.g00060.1.am.mk, Zpz_sc01144.1.g00110.1.sm.mk, Zpz_sc01995.1.g00050.1.am.mk, Zpz_sc00041.1.g00320.1.am.mk, Zpz_sc00372.1.g00330.1.sm.mk, Zpz_sc01280.1.g00160.1.am.mk, Zpz_sc00076.1.g00060.1.am.mk, Zpz_sc02137.1.g00080.1.sm.mkhc, Zpz_sc00776.1.g00060.1.am.mk, Zpz_sc02333.1.g00120.1.am.mk, Zpz_sc01160.1.g00050.1.am.mkhc, Zpz_sc00255.1.g00040.1.am.mk,
Zpz_sc00144.1.g00010.1.am.mk, Zpz_sc02063.1.g00060.1.am.mk, Zpz_sc00876.1.g00060.1.am.mk, Zpz_sc00523.1.g00180.1.sm.mk, Zpz_sc00282.1.g00140.1.sm.mk, Zpz_sc03222.1.g00050.1.sm.mkhc, Zpz_sc03463.1.g00010.1.sm.mk, Zpz_sc02413.1.g00050.1.am.mk, Zpz_sc02264.1.g00040.1.sm.mkhc, Zpz_sc03206.1.g00010.1.am.mkhc, Zpz_sc03526.1.g00080.1.sm.mk, Zpz_sc00475.1.g00340.1.sm.mk, Zpz_sc00253.1.g00110.1.am.mk, Zpz_sc00006.1.g00400.1.am.mk, Zpz_sc01325.1.g00070.1.am.mkhc, Zpz_sc00016.1.g00940.1.sm.mkhc, Zpz_sc00576.1.g00040.1.sm.mkhc, Zpz_sc03743.1.g00010.1.am.mk, Zpz_sc02786.1.g00040.1.sm.mk, Zpz_sc03988.1.g00060.1.am.mkhc, Zpz_sc01811.1.g00140.1.am.mk, Zpz_sc00123.1.g00250.1.am.mk, Zpz_sc01035.1.g00040.1.am.mk, Zpz_sc01884.1.g00120.1.am.mk, Zpz_sc01553.1.g00050.1.sm.mkhc,
Zpz_sc01322.1.g00070.1.am.mk, Zpz_sc00804.1.g00140.1.am.mk, Zpz_sc04492.1.g00020.1.am.mk, Zpz_sc00152.1.g00230.1.am.mk, Zpz_sc02234.1.g00040.1.am.mkhc, Zpz_sc00635.1.g00210.1.am.mkhc, Zpz_sc00315.1.g00340.1.sm.mk, Zpz_sc00070.1.g00040.1.am.mk, Zpz_sc01663.1.g00160.1.sm.mk, Zpz_sc05232.1.g00020.1.am.mk, Zpz_sc00001.1.g01570.1.am.mk, Zpz_sc00418.1.g00030.1.am.mk, Zpz_sc01009.1.g00030.1.am.mk, Zpz_sc00395.1.g00100.1.sm.mkhc, Zpz_sc00579.1.g00060.1.am.mk, Zpz_sc04237.1.g00010.1.sm.mk, Zpz_sc01033.1.g00180.1.sm.mk, Zpz_sc00108.1.g00440.1.am.mk, Zpz_sc00921.1.g00100.1.am.mk, Zpz_sc00016.1.g00200.1.sm.mkhc, Zpz_sc01913.1.g00050.1.sm.mk, Zpz_sc02028.1.g00100.1.sm.mkhc, Zpz_sc02475.1.g00010.1.am.mk, Zpz_sc00485.1.g00140.1.am.mk, Zpz_sc00047.1.g00540.1.am.mk,
Zpz_sc00113.1.g00750.1.sm.mkhc, Zpz_sc00524.1.g00020.1.am.mk, Zpz_sc00425.1.g00100.1.am.mk, Zpz_sc01419.1.g00100.1.sm.mk, Zpz_sc03130.1.g00090.1.am.mk, Zpz_sc00294.1.g00220.1.am.mk, Zpz_sc01499.1.g00020.1.am.mkhc, Zpz_sc00889.1.g00030.1.sm.mk, Zpz_sc01032.1.g00020.1.am.mk, Zpz_sc00899.1.g00180.1.am.mk, Zpz_sc00767.1.g00050.1.sm.mkhc, Zpz_sc00179.1.g00050.1.sm.mk, Zpz_sc00134.1.g00090.1.am.mk, Zpz_sc00773.1.g00040.1.am.mk, Zpz_sc02235.1.g00100.1.sm.mk, Zpz_sc00015.1.g00060.1.sm.mkhc, Zpz_sc00606.1.g00290.1.sm.mkhc, Zpz_sc02066.1.g00030.1.am.mk, Zpz_sc01238.1.g00100.1.am.mk, Zpz_sc00418.1.g00010.1.am.mk, Zpz_sc00020.1.g00510.1.am.mk, Zpz_sc03073.1.g00030.1.am.mk, Zpz_sc00029.1.g00440.1.sm.mkhc, Zpz_sc00516.1.g00180.1.am.mk, Zpz_sc00453.1.g00350.1.am.mk,
Zpz_sc07957.1.g00010.1.am.mk, Zpz_sc05328.1.g00030.1.sm.mk, Zpz_sc00036.1.g00590.1.am.mk, Zpz_sc04528.1.g00020.1.sm.mk, Zpz_sc03503.1.g00040.1.am.mk, Zpz_sc02671.1.g00050.1.am.mk, Zpz_sc01263.1.g00150.1.am.mk, Zpz_sc07859.1.g00010.1.am.mk, Zpz_sc00110.1.g00540.1.am.mk, Zpz_sc02285.1.g00090.1.am.mk, Zpz_sc02957.1.g00010.1.am.mk, Zpz_sc05592.1.g00010.1.am.mk, Zpz_sc00986.1.g00080.1.sm.mk, Zpz_sc02501.1.g00040.1.am.mk, Zpz_sc01920.1.g00060.1.am.mk, Zpz_sc00088.1.g00370.1.am.mk, Zpz_sc00662.1.g00050.1.am.mk, Zpz_sc02532.1.g00020.1.am.mk, Zpz_sc01930.1.g00200.1.am.mk, Zpz_sc01653.1.g00160.1.am.mk, Zpz_sc00465.1.g00280.1.am.mk, Zpz_sc00041.1.g00180.1.sm.mkhc, Zpz_sc01270.1.g00070.1.sm.mk, Zpz_sc00451.1.g00010.1.am.mk, Zpz_sc02357.1.g00030.1.sm.mk,
Zpz_sc00370.1.g00140.1.sm.mkhc, Zpz_sc00665.1.g00030.1.am.mkhc, Zpz_sc00483.1.g00260.1.am.mkhc, Zpz_sc04893.1.g00020.1.am.mk, Zpz_sc00075.1.g00140.1.am.mk, Zpz_sc01993.1.g00040.1.sm.mk, Zpz_sc00557.1.g00130.1.sm.mk, Zpz_sc01405.1.g00160.1.sm.mk, Zpz_sc01823.1.g00040.1.sm.mkhc, Zpz_sc00317.1.g00120.1.am.mk, Zpz_sc02843.1.g00060.1.am.mk, Zpz_sc00042.1.g00470.1.am.mk, Zpz_sc00621.1.g00250.1.sm.mk, Zpz_sc01763.1.g00100.1.am.mk, Zpz_sc02937.1.g00090.1.sm.mkhc, Zpz_sc00200.1.g00370.1.am.mk, Zpz_sc08080.1.g00010.1.sm.mk, Zpz_sc00054.1.g00130.1.sm.mkhc, Zpz_sc02032.1.g00160.1.sm.mkhc, Zpz_sc02113.1.g00060.1.am.mk, Zpz_sc00144.1.g00050.1.am.mk, Zpz_sc00403.1.g00370.1.am.mk, Zpz_sc02222.1.g00060.1.sm.mkhc, Zpz_sc00079.1.g00130.1.sm.mk, Zpz_sc00370.1.g00370.1.sm.mkhc,
Zpz_sc00734.1.g00040.1.sm.mk, Zpz_sc01667.1.g00100.1.am.mk, Zpz_sc00512.1.g00080.1.am.mk, Zpz_sc02021.1.g00010.1.am.mk, Zpz_sc00161.1.g00460.1.sm.mkhc, Zpz_sc02306.1.g00020.1.am.mk, Zpz_sc00397.1.g00080.1.sm.mk, Zpz_sc03529.1.g00020.1.am.mk, Zpz_sc00151.1.g00050.1.am.mk, Zpz_sc07187.1.g00010.1.am.mk, Zpz_sc04144.1.g00010.1.sm.mk, Zpz_sc03592.1.g00020.1.am.mk, Zpz_sc01330.1.g00190.1.am.mk, Zpz_sc00255.1.g00140.1.am.mk, Zpz_sc00146.1.g00290.1.am.mk, Zpz_sc01965.1.g00030.1.sm.mkhc, Zpz_sc01945.1.g00020.1.sm.mkhc, Zpz_sc01693.1.g00080.1.am.mk, Zpz_sc02215.1.g00030.1.am.mk, Zpz_sc00290.1.g00100.1.am.mk, Zpz_sc03635.1.g00020.1.am.mk, Zpz_sc01185.1.g00250.1.sm.mk, Zpz_sc03211.1.g00020.1.sm.mkhc, Zpz_sc00094.1.g00300.1.am.mk, Zpz_sc00381.1.g00300.1.am.mkhc,
Zpz_sc00047.1.g00350.1.sm.mkhc, Zpz_sc01224.1.g00120.1.sm.mk, Zpz_sc02456.1.g00070.1.am.mk, Zpz_sc00079.1.g00640.1.am.mk, Zpz_sc00529.1.g00120.1.am.mkhc, Zpz_sc02157.1.g00050.1.am.mk, Zpz_sc00832.1.g00090.1.am.mk, Zpz_sc01084.1.g00180.1.am.mk, Zpz_sc00482.1.g00200.1.am.mk, Zpz_sc00588.1.g00140.1.am.mk, Zpz_sc01216.1.g00090.1.sm.mkhc, Zpz_sc00737.1.g00070.1.am.mk, Zpz_sc00675.1.g00070.1.sm.mk, Zpz_sc00095.1.g00430.1.sm.mkhc, Zpz_sc00629.1.g00160.1.am.mkhc, Zpz_sc04464.1.g00040.1.sm.mkhc, Zpz_sc04374.1.g00040.1.am.mk, Zpz_sc00022.1.g00490.1.am.mk, Zpz_sc02117.1.g00180.1.am.mk, Zpz_sc01349.1.g00090.1.am.mk, Zpz_sc00004.1.g01460.1.am.mk, Zpz_sc00833.1.g00100.1.am.mk, Zpz_sc00141.1.g00470.1.am.mk, Zpz_sc03743.1.g00020.1.sm.mk, Zpz_sc00568.1.g00180.1.am.mk,
Zpz_sc00032.1.g00020.1.am.mk, Zpz_sc02063.1.g00050.1.am.mk, Zpz_sc01548.1.g00030.1.am.mk, Zpz_sc02705.1.g00070.1.am.mk, Zpz_sc01133.1.g00060.1.am.mk, Zpz_sc05630.1.g00010.1.sm.mk, Zpz_sc01495.1.g00020.1.am.mk, Zpz_sc02374.1.g00040.1.am.mk, Zpz_sc00300.1.g00290.1.am.mk, Zpz_sc00186.1.g00220.1.am.mk, Zpz_sc00058.1.g00830.1.sm.mkhc, Zpz_sc00259.1.g00290.1.am.mk, Zpz_sc00544.1.g00070.1.am.mk, Zpz_sc00772.1.g00210.1.sm.mkhc, Zpz_sc00001.1.g00180.1.sm.mkhc, Zpz_sc05302.1.g00010.1.sm.mk, Zpz_sc02914.1.g00050.1.am.mkhc, Zpz_sc00755.1.g00100.1.am.mk, Zpz_sc01738.1.g00040.1.sm.mkhc, Zpz_sc03737.1.g00030.1.am.mk, Zpz_sc00203.1.g00040.1.am.mk, Zpz_sc00342.1.g00080.1.sm.mk, Zpz_sc03347.1.g00040.1.am.mk, Zpz_sc00221.1.g00060.1.sm.mk, Zpz_sc00409.1.g00060.1.am.mk,
Zpz_sc00348.1.g00120.1.sm.mkhc, Zpz_sc01454.1.g00240.1.sm.mkhc, Zpz_sc01387.1.g00200.1.sm.mkhc, Zpz_sc00032.1.g00030.1.es.mkhc, Zpz_sc02156.1.g00060.1.sm.mk, Zpz_sc01890.1.g00070.1.am.mk, Zpz_sc05145.1.g00020.1.am.mk, Zpz_sc00127.1.g00690.1.am.mk, Zpz_sc02785.1.g00010.1.am.mk, Zpz_sc00543.1.g00250.1.am.mk, Zpz_sc00788.1.g00110.1.am.mk, Zpz_sc03854.1.g00010.1.sm.mk, Zpz_sc02689.1.g00010.1.am.mk, Zpz_sc00905.1.g00040.1.am.mk, Zpz_sc01168.1.g00030.1.am.mk, Zpz_sc02730.1.g00080.1.sm.mk, Zpz_sc00016.1.g01550.1.am.mk, Zpz_sc01136.1.g00060.1.am.mk, Zpz_sc00316.1.g00340.1.am.mk, Zpz_sc00301.1.g00450.1.sm.mkhc, Zpz_sc00139.1.g00290.1.sm.mk, Zpz_sc00765.1.g00120.1.am.mk, Zpz_sc03630.1.g00020.1.sm.mk, Zpz_sc00506.1.g00160.1.sm.mkhc, Zpz_sc03881.1.g00020.1.am.mkhc,
Zpz_sc03823.1.g00030.1.am.mk, Zpz_sc01198.1.g00010.1.am.mk, Zpz_sc03890.1.g00020.1.am.mk, Zpz_sc00228.1.g00200.1.sm.mkhc, Zpz_sc02250.1.g00050.1.sm.mk, Zpz_sc02114.1.g00040.1.am.mk, Zpz_sc01020.1.g00040.1.sm.mkhc, Zpz_sc00970.1.g00100.1.am.mkhc, Zpz_sc00962.1.g00150.1.am.mk, Zpz_sc01057.1.g00030.1.am.mkhc, Zpz_sc00018.1.g00100.1.am.mk, Zpz_sc02370.1.g00030.1.am.mk, Zpz_sc00194.1.g00080.1.sm.mk, Zpz_sc01066.1.g00130.1.am.mk, Zpz_sc00984.1.g00170.1.am.mk, Zpz_sc02191.1.g00040.1.am.mkhc, Zpz_sc03841.1.g00020.1.am.mk, Zpz_sc03818.1.g00030.1.sm.mk, Zpz_sc00466.1.g00350.1.am.mk, Zpz_sc01659.1.g00060.1.am.mk, Zpz_sc00110.1.g00510.1.am.mk, Zpz_sc01553.1.g00060.1.sm.mk, Zpz_sc01175.1.g00040.1.sm.mk, Zpz_sc00265.1.g00060.1.am.mkhc, Zpz_sc01278.1.g00140.1.sm.mk,
Zpz_sc05447.1.g00010.1.am.mk
